EMBL GEMs Nonomuraea maritima CGMCC 4 5681: Aromatic Compounds Degradation, B Ketoadipate pathway
Organism: Nonomuraea maritima CGMCC 4 5681
13 reactions and 15 genes.
The model file names no subsystems; reactions are grouped by the subsystem or pathway that their identifiers have in BiGG, VMH, KEGG or MetaCyc, so a group may be only a fragment of its pathway.

1. 4 hydroxybenzoate NADPHoxygen oxidoreductase  3 hydroxylating, EC 1.14.13.33
   4-Hydroxybenzoate + H+ + NADPH + O2 => H2O + NADP+ + 3,4-Dihydroxybenzoate  (cytosol)
   Genes: WP_090761972.1

2. Protocatechuate 3 4 dioxygenase, EC 1.13.11.3
   O2 + 3,4-Dihydroxybenzoate => 2 H+ + Cis,cis-Butadiene-1,2,4-tricarboxylate  (cytosol)
   Genes: WP_090765923.1 and WP_090765927.1

3. MUCCY kt, EC 5.5.1.2
   H+ + Cis,cis-Butadiene-1,2,4-tricarboxylate => 4-Carboxymuconolactone  (cytosol)
   Genes: WP_090765930.1

4. 4CMLCL kt, EC 4.1.1.44
   H+ + 4-Carboxymuconolactone => CO2 + 5-Oxo-4,5-dihydrofuran-2-acetate  (cytosol)
   Genes: WP_090765932.1

5. Mucolactone isomerase, EC 5.3.3.4
   Mucolactone <=> 5-Oxo-4,5-dihydrofuran-2-acetate  (cytosol)
   Genes: WP_090764789.1

6. 3-oxoadipate enol-lactone hydrolase, EC 3.1.1.24
   H2O + 5-Oxo-4,5-dihydrofuran-2-acetate => H+ + 3-Oxoadipate  (cytosol)
   Genes: WP_090759590.1 or WP_090765932.1

7. 3-oxoadipate CoA-transferase, EC 2.8.3.6
   Succinyl-CoA + 3-Oxoadipate => 3-Oxoadipyl-CoA + Succinate  (cytosol)

8. Benzoate 1,2-dioxygenase, EC 1.14.12.10
   H+ + NADH + O2 + Benzoate => NAD+ + Cis-1,2-Dihydroxycyclohexa-3,5-diene-1-carboxylate  (cytosol)

9. 1,2-dihydrodihydroxybenzoate dehydrogenase, EC 1.3.1.25
   NAD+ + Cis-1,2-Dihydroxycyclohexa-3,5-diene-1-carboxylate => CO2 + NADH + Catechol  (cytosol)
   Genes: WP_090768514.1 or WP_090773851.1

10. Catechol 1,2-dioxygenase;, EC 1.13.11.1
   O2 + Catechol => 2 H+ + Cis,cis-Muconate  (cytosol)
   Genes: WP_090769448.1

11. Muconate cycloisomerase, EC 5.5.1.1
   H+ + Cis,cis-Muconate <=> Mucolactone  (cytosol)
   Genes: WP_090760883.1 or WP_090762503.1

12. VanillinNAD oxidoreductase, EC 1.2.1.67
   H2O + NAD+ + Vanillin => 2 H+ + NADH + Vanillate  (cytosol)
   Genes: WP_090762708.1

13. Vanillateoxygen oxidoreductase  demethylating, EC 1.14.13.82
   H+ + NADH + O2 + Vanillate => Formaldehyde + H2O + NAD+ + 3,4-Dihydroxybenzoate  (cytosol)
   Genes: WP_090773056.1 and WP_090773086.1